Organism: Salvia bowleyana
Source: MapMan bin assignment (PLAZA 5.0)

Ribosome biogenesis (357):
SalBow1G0007, SalBow1G0085, SalBow1G0482, SalBow1G0499, SalBow1G0762, SalBow1G0807, SalBow1G1002, SalBow1G1255, SalBow1G1749, SalBow1G1847, SalBow1G2449, SalBow1G2458, SalBow1G2492, SalBow1G2523, SalBow1G2678, SalBow1G3184, SalBow1G3414, SalBow1G3478, SalBow1G3623, SalBow1G3835, SalBow1G4417, SalBow1G4534, SalBow1G4691, SalBow1G4799, SalBow1G4930,
SalBow1G4972, SalBow1G5281, SalBow1G5323, SalBow1G5489, SalBow1G5643, SalBow1G5695, SalBow1G5707, SalBow1G5815, SalBow1G6236, SalBow1G6262, SalBow1G6550, SalBow1G6600, SalBow1G6621, SalBow1G7310, SalBow1G7312, SalBow1G7347, SalBow1G7425, SalBow1G7886, SalBow1G7950, SalBow1G7987, SalBow1G8124, SalBow1G8176, SalBow1G8756, SalBow2G0195, SalBow2G0244,
SalBow2G0269, SalBow2G0782, SalBow2G0823, SalBow2G0826, SalBow2G0896, SalBow2G0981, SalBow2G0990, SalBow2G0996, SalBow2G1040, SalBow2G1296, SalBow2G1329, SalBow2G1468, SalBow2G1483, SalBow2G1504, SalBow2G1561, SalBow2G1585, SalBow2G1746, SalBow2G1804, SalBow2G1808, SalBow2G1835, SalBow2G1921, SalBow2G2130, SalBow2G2414, SalBow2G2430, SalBow2G2460,
SalBow2G2489, SalBow2G2528, SalBow2G2634, SalBow2G2644, SalBow2G2645, SalBow2G2772, SalBow2G2863, SalBow2G2895, SalBow2G2903, SalBow2G3391, SalBow2G3410, SalBow2G3464, SalBow2G3487, SalBow2G3528, SalBow2G3608, SalBow2G3619, SalBow2G3648, SalBow3G0046, SalBow3G0083, SalBow3G0153, SalBow3G0176, SalBow3G0265, SalBow3G0498, SalBow3G0522, SalBow3G0745,
SalBow3G0985, SalBow3G1002, SalBow3G1027, SalBow3G1311, SalBow3G1380, SalBow3G1629, SalBow3G1838, SalBow3G1882, SalBow3G2230, SalBow3G2268, SalBow3G2323, SalBow3G2426, SalBow3G2458, SalBow3G2476, SalBow3G2550, SalBow3G2572, SalBow3G2612, SalBow3G2800, SalBow3G2869, SalBow3G2891, SalBow3G3068, SalBow3G3084, SalBow3G3195, SalBow3G3208, SalBow3G3229,
SalBow3G3235, SalBow3G3289, SalBow3G3341, SalBow3G3563, SalBow3G3690, SalBow3G3702, SalBow3G3855, SalBow3G4094, SalBow3G4156, SalBow3G4209, SalBow3G4210, SalBow3G4234, SalBow3G4356, SalBow3G4417, SalBow3G4439, SalBow3G4487, SalBow3G4510, SalBow3G4536, SalBow3G4555, SalBow3G4658, SalBow4G0342, SalBow4G0471, SalBow4G0649, SalBow4G0748, SalBow4G0766,
SalBow4G0790, SalBow4G0879, SalBow4G1160, SalBow4G1211, SalBow4G1342, SalBow4G1412, SalBow4G1876, SalBow4G1900, SalBow4G1915, SalBow4G1919, SalBow4G1930, SalBow4G1998, SalBow4G2055, SalBow4G2121, SalBow4G2136, SalBow4G2167, SalBow4G2221, SalBow4G2355, SalBow4G2549, SalBow4G2704, SalBow4G2742, SalBow4G2811, SalBow4G2818, SalBow4G2833, SalBow4G2870,
SalBow4G2875, SalBow4G2922, SalBow4G2935, SalBow4G3004, SalBow4G3038, SalBow4G3192, SalBow4G3252, SalBow4G3345, SalBow4G3349, SalBow5G0058, SalBow5G0091, SalBow5G0098, SalBow5G0128, SalBow5G0204, SalBow5G0365, SalBow5G0532, SalBow5G0710, SalBow5G0798, SalBow5G1138, SalBow5G1153, SalBow5G1157, SalBow5G1253, SalBow5G1326, SalBow5G1350, SalBow5G1400,
SalBow5G1560, SalBow5G1849, SalBow5G2355, SalBow5G2366, SalBow5G2680, SalBow5G3080, SalBow5G3100, SalBow5G3252, SalBow5G3355, SalBow5G3427, SalBow5G3518, SalBow5G3585, SalBow5G3614, SalBow5G3782, SalBow5G3956, SalBow5G4201, SalBow5G4664, SalBow5G4771, SalBow5G4824, SalBow5G4825, SalBow5G4853, SalBow5G5143, SalBow5G5336, SalBow5G5617, SalBow6G0067,
SalBow6G0105, SalBow6G0123, SalBow6G0185, SalBow6G0207, SalBow6G0321, SalBow6G0323, SalBow6G0391, SalBow6G0518, SalBow6G0544, SalBow6G0551, SalBow6G0562, SalBow6G0847, SalBow6G0855, SalBow6G0908, SalBow6G0950, SalBow6G1219, SalBow6G1328, SalBow6G1359, SalBow6G1472, SalBow6G1535, SalBow6G1632, SalBow6G1698, SalBow6G1867, SalBow6G1976, SalBow6G2294,
SalBow6G2346, SalBow6G2380, SalBow6G2458, SalBow6G2513, SalBow6G2683, SalBow6G2709, SalBow6G3009, SalBow6G3360, SalBow6G3673, SalBow6G3713, SalBow6G3787, SalBow6G3794, SalBow6G3803, SalBow6G4013, SalBow6G4089, SalBow6G4122, SalBow6G4182, SalBow6G4406, SalBow6G4446, SalBow6G4473, SalBow6G4753, SalBow6G4867, SalBow6G5029, SalBow6G5085, SalBow6G5610,
SalBow6G5666, SalBow6G5685, SalBow6G5725, SalBow6G5742, SalBow6G5806, SalBow6G5915, SalBow6G6476, SalBow6G6655, SalBow6G6924, SalBow6G6954, SalBow6G6994, SalBow6G7052, SalBow6G7241, SalBow7G0029, SalBow7G0122, SalBow7G0398, SalBow7G0884, SalBow7G1018, SalBow7G1038, SalBow7G1039, SalBow7G1236, SalBow7G1380, SalBow7G1572, SalBow7G1627, SalBow7G1675,
SalBow7G2328, SalBow7G2396, SalBow7G2721, SalBow7G2959, SalBow7G3117, SalBow7G3138, SalBow7G3211, SalBow7G3436, SalBow7G3555, SalBow7G3650, SalBow7G3702, SalBow7G3864, SalBow7G4047, SalBow7G4217, SalBow7G4272, SalBow7G4438, SalBow7G4533, SalBow7G4534, SalBow7G4572, SalBow7G4773, SalBow7G4783, SalBow7G4809, SalBow7G4814, SalBow7G4819, SalBow8G0286,
SalBow8G0436, SalBow8G0566, SalBow8G0655, SalBow8G0687, SalBow8G0707, SalBow8G1418, SalBow8G1433, SalBow8G1441, SalBow8G1477, SalBow8G1532, SalBow8G1815, SalBow8G1821, SalBow8G1841, SalBow8G2085, SalBow8G2153, SalBow8G2269, SalBow8G2273, SalBow8G2279, SalBow8G2435, SalBow8G3300, SalBow8G3459, SalBow8G3818, SalBow8G4065, SalBow8G4344, SalBow8G4474,
SalBow8G4792, SalBow8G5150, SalBow8G5251, SalBow8G5303, SalBow8G5464, SalBow8G5525, SalBow8G5616

Aminoacyl-tRNA synthetase activities (49):
SalBow1G0367, SalBow1G1421, SalBow1G2675, SalBow1G4451, SalBow1G4615, SalBow1G4726, SalBow1G4786, SalBow1G5513, SalBow1G5620, SalBow1G7152, SalBow2G1075, SalBow2G1454, SalBow2G2133, SalBow2G2560, SalBow2G2567, SalBow2G3494, SalBow3G0802, SalBow3G2039, SalBow3G3029, SalBow3G3036, SalBow3G3488, SalBow3G3489, SalBow4G1042, SalBow4G1852, SalBow4G3198,
SalBow5G1075, SalBow5G1783, SalBow5G3728, SalBow6G0445, SalBow6G0463, SalBow6G0592, SalBow6G0607, SalBow6G1251, SalBow6G1678, SalBow6G2606, SalBow6G3314, SalBow6G6103, SalBow7G0375, SalBow7G0701, SalBow7G2393, SalBow7G4591, SalBow8G0076, SalBow8G1842, SalBow8G3371, SalBow8G3376, SalBow8G3975, SalBow8G4181, SalBow8G4285, SalBow8G4966

MRNA quality control (28):
SalBow6G1776, SalBow4G0396, SalBow3G0312, SalBow4G1971, SalBow6G1518, SalBow6G5744, SalBow5G4266, SalBow6G2010, SalBow1G3300, SalBow8G4928, SalBow5G5124, SalBow8G0641, SalBow1G0865, SalBow6G3486, SalBow4G2334, SalBow6G3934, SalBow1G0548, SalBow8G3273, SalBow3G2192, SalBow6G5895, SalBow5G1811, SalBow1G8295, SalBow5G5549, SalBow1G4695, SalBow3G4020,
SalBow7G4033, SalBow6G1414, SalBow6G4459

Translation initiation (42):
SalBow6G1306, SalBow1G0092, SalBow3G3445, SalBow8G1240, SalBow3G3529, SalBow7G0543, SalBow6G4295, SalBow1G1788, SalBow6G0750, SalBow3G2610, SalBow6G5981, SalBow3G4261, SalBow3G1986, SalBow2G1213, SalBow7G2594, SalBow8G2719, SalBow5G3615, SalBow2G2930, SalBow8G0331, SalBow6G2752, SalBow5G4312, SalBow4G0492, SalBow3G4231, SalBow3G0226, SalBow5G5202,
SalBow2G0533, SalBow6G1171, SalBow6G0054, SalBow6G6500, SalBow7G2362, SalBow6G1195, SalBow6G3155, SalBow1G0653, SalBow6G3186, SalBow7G1220, SalBow1G2456, SalBow8G4093, SalBow1G5750, SalBow2G2051, SalBow6G3035, SalBow6G4936, SalBow1G2501

Translation elongation (28):
SalBow1G0435, SalBow1G2055, SalBow1G2486, SalBow1G5216, SalBow1G8647, SalBow3G0447, SalBow3G1237, SalBow3G1432, SalBow3G1552, SalBow3G2432, SalBow3G2629, SalBow3G3009, SalBow3G3611, SalBow4G1580, SalBow4G1988, SalBow6G1872, SalBow6G2244, SalBow6G2306, SalBow6G4427, SalBow7G2773, SalBow7G2856, SalBow7G3111, SalBow7G3754, SalBow8G0361, SalBow8G1565,
SalBow8G1690, SalBow8G3566, SalBow8G4493

Translation termination (1):
SalBow4G2012

Organelle machinery (155):
SalBow1G0331, SalBow1G0486, SalBow1G0808, SalBow1G1024, SalBow1G1132, SalBow1G1604, SalBow1G1736, SalBow1G2070, SalBow1G2377, SalBow1G2460, SalBow1G2953, SalBow1G3106, SalBow1G3109, SalBow1G3145, SalBow1G3504, SalBow1G4067, SalBow1G4134, SalBow1G4210, SalBow1G4279, SalBow1G4565, SalBow1G4672, SalBow1G4778, SalBow1G4882, SalBow1G5017, SalBow1G5070,
SalBow1G5096, SalBow1G5351, SalBow1G5378, SalBow1G5399, SalBow1G5580, SalBow1G5916, SalBow1G6303, SalBow1G6418, SalBow1G6425, SalBow1G6462, SalBow1G6521, SalBow1G6627, SalBow1G6742, SalBow1G7101, SalBow1G7753, SalBow1G7817, SalBow1G7983, SalBow2G0068, SalBow2G0408, SalBow2G0815, SalBow2G1273, SalBow2G1326, SalBow2G1576, SalBow2G2198, SalBow2G3036,
SalBow2G3536, SalBow3G0779, SalBow3G1843, SalBow3G1888, SalBow3G2277, SalBow3G2704, SalBow3G4134, SalBow3G4155, SalBow3G4585, SalBow3G4602, SalBow4G0293, SalBow4G0335, SalBow4G0349, SalBow4G0422, SalBow4G0599, SalBow4G0670, SalBow4G0817, SalBow4G0983, SalBow4G1199, SalBow4G2498, SalBow4G2625, SalBow4G2736, SalBow4G2740, SalBow4G2955, SalBow4G2969,
SalBow4G3080, SalBow5G0055, SalBow5G0061, SalBow5G0142, SalBow5G0229, SalBow5G1388, SalBow5G1795, SalBow5G1807, SalBow5G2514, SalBow5G2697, SalBow5G4275, SalBow5G4602, SalBow5G4668, SalBow5G4945, SalBow5G5543, SalBow5G5593, SalBow6G0192, SalBow6G0262, SalBow6G0603, SalBow6G0720, SalBow6G0739, SalBow6G1146, SalBow6G1442, SalBow6G1513, SalBow6G1756,
SalBow6G2571, SalBow6G2887, SalBow6G3487, SalBow6G3913, SalBow6G4165, SalBow6G4597, SalBow6G4654, SalBow6G4805, SalBow6G4895, SalBow6G5031, SalBow6G5072, SalBow6G5728, SalBow6G5828, SalBow6G5986, SalBow6G6011, SalBow6G6295, SalBow6G6884, SalBow6G6960, SalBow7G0402, SalBow7G0434, SalBow7G1007, SalBow7G1447, SalBow7G1667, SalBow7G1750, SalBow7G1898,
SalBow7G1927, SalBow7G2047, SalBow7G2145, SalBow7G2217, SalBow7G2519, SalBow7G2823, SalBow7G3040, SalBow7G3059, SalBow7G3921, SalBow7G3926, SalBow7G4259, SalBow7G4556, SalBow7G4636, SalBow7G4805, SalBow7G4829, SalBow8G0392, SalBow8G0476, SalBow8G0913, SalBow8G2239, SalBow8G2454, SalBow8G2603, SalBow8G2642, SalBow8G3047, SalBow8G3070, SalBow8G3377,
SalBow8G3582, SalBow8G3772, SalBow8G3893, SalBow8G4653, SalBow8G5571

MapMan bin: Protein biosynthesis
Identifier: 17
Child terms with annotated genes: Protein biosynthesis > ribosome biogenesis (357); Protein biosynthesis > aminoacyl-tRNA synthetase activities (49); Protein biosynthesis > mRNA quality control (28); Protein biosynthesis > translation initiation (42); Protein biosynthesis > translation elongation (28); Protein biosynthesis > translation termination (1); Protein biosynthesis > organelle machinery (155)
